Malonyl-CoA biosynthesis in Weissella diestrammenae

Class: Lipid metabolism. Proteins placed by automatic annotation (unreviewed entries).

Sub-pathway: malonyl-CoA from acetyl-CoA
Step 1 of 1: biotin carboxylase (EC 6.3.4.14). Genes: accC (H9L19_01185, A0A7G9T618)
  N(6)-biotinyl-L-lysyl-[protein] + hydrogencarbonate + ATP = N(6)-carboxybiotinyl-L-lysyl-[protein] + ADP + phosphate + H(+) [RHEA:13501]
Step 1 of 1: acetyl-CoA carboxytransferase (EC 2.1.3.15). Genes: H9L19_01175 (A0A7G9T616), accD (H9L19_01180, A0A7G9T617)
  N(6)-carboxybiotinyl-L-lysyl-[protein] + acetyl-CoA = N(6)-biotinyl-L-lysyl-[protein] + malonyl-CoA [RHEA:54728]
